Organism: Steinernema glaseri. Proteins placed by automatic annotation (unreviewed entries).

Other members. Genes: A0A1I8ADB2

Pathway: adenosylcobalamin biosynthesis (cofactor biosynthesis) in Steinernema glaseri.
